Ribosome - Flagellimonas oceani
KEGG pathway mut03010
Organism: Flagellimonas oceani (Prokaryotes > Bacteria > Bacteroidota > Flagellimonas)
Projected from a reference pathway through KEGG orthologs, so not all of it need apply to this organism.
Class: Genetic Information Processing > Translation

[Genes]
  GVT53_03080: 16S ribosomal RNA [K01977]
  GVT53_14235: 16S ribosomal RNA [K01977]
  GVT53_03095: 23S ribosomal RNA [K01980]
  GVT53_14220: 23S ribosomal RNA [K01980]
  rrf (GVT53_03100): 5S ribosomal RNA [K01985]
  rrf (GVT53_14215): 5S ribosomal RNA [K01985]
  rpsA (GVT53_03480): 30S ribosomal protein S1 [K02945]
  rpsB (GVT53_20515): 30S ribosomal protein S2 [K02967]
  rpsC (GVT53_13560): 30S ribosomal protein S3 [K02982]
  rpsD (GVT53_13465): 30S ribosomal protein S4 [K02986]
  rpsE (GVT53_13505): 30S ribosomal protein S5 [K02988]
  GVT53_08985: 30S ribosomal protein S6 [K02990]
  rpsG (GVT53_13605): 30S ribosomal protein S7 [K02992]
  rpsH (GVT53_13520): 30S ribosomal protein S8 [K02994]
  rpsI (GVT53_20520): 30S ribosomal protein S9 [K02996]
  rpsJ (GVT53_13595): 30S ribosomal protein S10 [K02946]
  rpsK (GVT53_13470): 30S ribosomal protein S11 [K02948]
  GVT53_13610: 30S ribosomal protein S12 [K02950]
  rpsM (GVT53_13475): 30S ribosomal protein S13 [K02952]
  rpsN (GVT53_13525): 30S ribosomal protein S14 [K02954]
  rpsO (GVT53_01045): 30S ribosomal protein S15 [K02956]
  GVT53_19865: 30S ribosomal protein S16 [K02959]
  rpsQ (GVT53_13545): 30S ribosomal protein S17 [K02961]
  rpsR (GVT53_08980): 30S ribosomal protein S18 [K02963]
  rpsS (GVT53_13570): 30S ribosomal protein S19 [K02965]
  GVT53_12670: 30S ribosomal protein S20 [K02968]
  GVT53_01625: 30S ribosomal protein S21 [K02970]
  rpsU (GVT53_19285): 30S ribosomal protein S21 [K02970]
  GVT53_01685: 50S ribosomal protein L1 [K02863]
  rplB (GVT53_13575): 50S ribosomal protein L2 [K02886]
  rplC (GVT53_13590): 50S ribosomal protein L3 [K02906]
  rplD (GVT53_13585): 50S ribosomal protein L4 [K02926]
  rplE (GVT53_13530): 50S ribosomal protein L5 [K02931]
  rplF (GVT53_13515): 50S ribosomal protein L6 [K02933]
  GVT53_08975: 50S ribosomal protein L9 [K02939]
  GVT53_01690: 50S ribosomal protein L10 [K02864]
  rplK (GVT53_01680): 50S ribosomal protein L11 [K02867]
  rplL (GVT53_01695): 50S ribosomal protein L7/L12 [K02935]
  rplM (GVT53_20525): 50S ribosomal protein L13 [K02871]
  rplN (GVT53_13540): 50S ribosomal protein L14 [K02874]
  rplO (GVT53_13495): 50S ribosomal protein L15 [K02876]
  rplP (GVT53_13555): 50S ribosomal protein L16 [K02878]
  rplQ (GVT53_13455): 50S ribosomal protein L17 [K02879]
  rplR (GVT53_13510): 50S ribosomal protein L18 [K02881]
  rplS (GVT53_08880): 50S ribosomal protein L19 [K02884]
  rplT (GVT53_03060): 50S ribosomal protein L20 [K02887]
  rplU (GVT53_15640): 50S ribosomal protein L21 [K02888]
  rplV (GVT53_13565): 50S ribosomal protein L22 [K02890]
  rplW (GVT53_13580): 50S ribosomal protein L23 [K02892]
  rplX (GVT53_13535): 50S ribosomal protein L24 [K02895]
  GVT53_19095: 50S ribosomal protein L25/general stress protein Ctc [K02897]
  rpmA (GVT53_15635): 50S ribosomal protein L27 [K02899]
  GVT53_01930: 50S ribosomal protein L28 [K02902]
  rpmC (GVT53_13550): 50S ribosomal protein L29 [K02904]
  rpmD (GVT53_13500): 50S ribosomal protein L30 [K02907]
  GVT53_09345: type B 50S ribosomal protein L31 [K02909]
  rpmF (GVT53_16645): 50S ribosomal protein L32 [K02911]
  rpmG (GVT53_01935): 50S ribosomal protein L33 [K02913]
  rpmH (GVT53_09275): 50S ribosomal protein L34 [K02914]
  rpmI (GVT53_03065): 50S ribosomal protein L35 [K02916]
  rpmJ (GVT53_13480): 50S ribosomal protein L36 [K02919]
